EMBL GEMs Ruminococcaceae bacterium KHP2: Aromatic Compounds Degradation, B Ketoadipate pathway
Organism: Ruminococcaceae bacterium KHP2
6 reactions and 2 genes.
The model file names no subsystems; reactions are grouped by the subsystem or pathway that their identifiers have in BiGG, VMH, KEGG or MetaCyc, so a group may be only a fragment of its pathway.

1. Benzoate 1,2-dioxygenase, EC 1.14.12.10
   H+ + Nicotinamide adenine dinucleotide - reduced + O2 + Benzoate → Nicotinamide adenine dinucleotide + Cis-1,2-Dihydroxycyclohexa-3,5-diene-1-carboxylate  (cytosol)

2. 1,2-dihydrodihydroxybenzoate dehydrogenase, EC 1.3.1.25
   Nicotinamide adenine dinucleotide + Cis-1,2-Dihydroxycyclohexa-3,5-diene-1-carboxylate → CO2 + Nicotinamide adenine dinucleotide - reduced + Catechol  (cytosol)
   Genes: WP_084329311.1

3. Catechol 1,2-dioxygenase;, EC 1.13.11.1
   O2 + Catechol → 2 H+ + Cis,cis-Muconate  (cytosol)

4. Muconate cycloisomerase, EC 5.5.1.1
   H+ + Cis,cis-Muconate ⇌ Mucolactone  (cytosol)

5. Mucolactone isomerase, EC 5.3.3.4
   Mucolactone ⇌ 5-Oxo-4,5-dihydrofuran-2-acetate  (cytosol)

6. 3-oxoadipate enol-lactone hydrolase, EC 3.1.1.24
   H2O + 5-Oxo-4,5-dihydrofuran-2-acetate → H+ + 3-Oxoadipate  (cytosol)
   Genes: WP_084329593.1